Organism: Mus musculus (translated from human by orthology)
Evidence: text mining, prediction, high-throughput screens or automatic expansion of pathway diagrams; not curated as such by hand

Text-mined or predicted regulation:
Transcription factors without a cited paper, each regulates transcription of [this gene product]: Cebpa, Hnf4a [PAZAR, DoRothEA confidence D]

Target: Gprasp1
Identifier: Q5U4C1
Protein name: G protein-coupled receptor-associated sorting protein 1